# Dorso-ventral axis formation - Pleurodeles waltl (Iberian ribbed newt)
KEGG pathway pwl04320
Organism: Pleurodeles waltl (Iberian ribbed newt) (Eukaryotes > Animals > Amphibians > Caudata)
Derived from the reference map by orthology, which does not show that the pathway is active here.
Class: Organismal Systems > Development and regeneration

## Interactions and regulation (reference wiring, genes placed by orthology)
EGFR activates GRB2.
SOS2/SOS1 binds GRB2.
KRAS/138246319 [KRAS] binds GRB2.
KRAS/138246319 [KRAS] activates BRAF.
BRAF phosphorylates MAP2K1.
MAP2K1 phosphorylates MAPK1/MAPK3.
MAPK1/MAPK3 phosphorylates ETS1.
MAPK1/MAPK3 inhibits ETV6.

## Genes
PIWIL4 (138248656): (RefSeq) piwi-like protein 4 [K02156]
PIWIL2 (138265855): (RefSeq) piwi-like protein 2 [K02156]
PIWIL1 (138266499): (RefSeq) piwi-like protein 1 [K02156]
FMN2 (138295986): formin 2 [K02184]
NOTCH4 (138299167): Notch 1 [K02599]
NOTCH1 (138301293): Notch 1 [K02599]
CPEB2 (138248781): cytoplasmic polyadenylation element-binding protein [K02602]
CPEB1 (138283988): cytoplasmic polyadenylation element-binding protein [K02602]
CPEB3 (138300435): cytoplasmic polyadenylation element-binding protein [K02602]
CPEB4 (138304524): cytoplasmic polyadenylation element-binding protein [K02602]
ETS1 (138285053): C-ets-1 [K02678]
SOS2 (138260310): son of sevenless [K03099]
SOS1 (138296227): son of sevenless [K03099]
ETV6 (138287531): ETS translocation variant 6/7 [K03211]
EGFR (138261925): epidermal growth factor receptor [K04361; EC 2.7.10.1]
GRB2 (138246006): growth factor receptor-bound protein 2 [K04364]
BRAF (138287468): B-Raf proto-oncogene serine/threonine-protein kinase [K04365; EC 2.7.11.1]
MAP2K1 (138284290): mitogen-activated protein kinase kinase 1 [K04368; EC 2.7.12.2]
MAPK1 (138266452): (RefSeq) mitogen-activated protein kinase 1 [K04371; EC 2.7.11.24]
MAPK3 (138304200): (RefSeq) mitogen-activated protein kinase 3 [K04371; EC 2.7.11.24]
138246319: GTPase KRas-like [K07827]
KRAS (138287775): (RefSeq) GTPase KRas isoform X1 [K07827]
NOTCH3 (138292857): Notch 3 [K20995]
